Mismatch repair - Xanthomonas fragariae
KEGG pathway xfr03430
Organism: Xanthomonas fragariae (Prokaryotes > Bacteria > other Gammaproteobacteria > Xanthomonas)
The steps and any description are KEGG's general ones. This genome's genes are matched to them by orthology.
Class: Genetic Information Processing > Replication and repair

Genes:
  BER92_13240: DNA mismatch repair protein MutS [K03555]
  BER92_12110: DNA mismatch repair protein MutL [K03572]
  BER92_01230: DNA helicase II [K03657; EC 5.6.2.4]
  BER92_08385: exodeoxyribonuclease I [K01141; EC 3.1.11.1]
  BER92_12135: exodeoxyribonuclease VII large subunit [K03601; EC 3.1.11.6]
  BER92_12715: exodeoxyribonuclease VII small subunit [K03602; EC 3.1.11.6]
  BER92_09390: single-stranded-DNA-specific exonuclease RecJ [K07462; EC 3.1.-.-]
  BER92_13355: single-stranded DNA-binding protein [K03111]
  BER92_06360: DNA polymerase III subunit alpha [K02337; EC 2.7.7.7]
  BER92_00010: DNA polymerase III subunit beta [K02338; EC 2.7.7.7]
  BER92_14085: DNA polymerase III subunit gamma/tau [K02343; EC 2.7.7.7]
  BER92_12810: DNA polymerase III subunit delta [K02340; EC 2.7.7.7]
  BER92_13980: DNA polymerase III subunit delta' [K02341; EC 2.7.7.7]
  BER92_14150: DNA polymerase III subunit epsilon [K02342; EC 2.7.7.7]
  BER92_04295: DNA polymerase III subunit chi [K02339; EC 2.7.7.7]
  BER92_08470: DNA ligase (NAD(+)) LigA [K01972; EC 6.5.1.2]
